Organism: Triticum turgidum
Source: MapMan bin assignment (PLAZA 5.0)

Acetyl-CoA C-acyltransferase (6):
TRITD2Av1G008250, TRITD2Bv1G011380, TRITD3Av1G004940, TRITD3Bv1G001420, TRITD5Av1G125910, TRITD5Bv1G103990

3-hydroxy-3-methylglutaryl-CoA synthase (4):
TRITD4Bv1G196570, TRITD5Av1G247410, TRITD7Av1G110760, TRITD7Bv1G082490

3-hydroxy-3-methylglutaryl-CoA reductase (6):
TRITD6Bv1G163200, TRITD6Av1G174910, TRITD7Av1G094340, TRITD5Bv1G152910, TRITD5Av1G161020, TRITD7Bv1G066340

Kinase (2):
TRITD2Av1G288620, TRITD2Bv1G257400

Phosphomevalonate kinase (2):
TRITD4Av1G035500, TRITD4Bv1G134830

Diphosphate decarboxylase (8):
TRITD7Av1G029100, TRITD7Av1G049340, TRITD3Av1G279510, TRITD5Av1G220130, TRITD2Bv1G014490, TRITD5Bv1G217810, TRITD3Bv1G275530, TRITD6Bv1G010040

Isopentenyl diphosphate isomerase (4):
TRITD1Av1G164320, TRITD1Bv1G150190, TRITD2Av1G083300, TRITD2Bv1G089150

MapMan bin: Secondary metabolism > terpenoids > mevalonate pathway
Identifier: 9.1.1
Parent bin: Secondary metabolism > terpenoids
Child terms with annotated genes: Secondary metabolism > terpenoids > mevalonate pathway > acetyl-CoA C-acyltransferase (6); Secondary metabolism > terpenoids > mevalonate pathway > 3-hydroxy-3-methylglutaryl-CoA synthase (4); Secondary metabolism > terpenoids > mevalonate pathway > 3-hydroxy-3-methylglutaryl-CoA reductase (6); Secondary metabolism > terpenoids > mevalonate pathway > mevalonate kinase (2); Secondary metabolism > terpenoids > mevalonate pathway > phosphomevalonate kinase (2); Secondary metabolism > terpenoids > mevalonate pathway > mevalonate diphosphate decarboxylase (8); Secondary metabolism > terpenoids > mevalonate pathway > isopentenyl diphosphate isomerase (4)
